MapMan bin: Secondary metabolism > terpenoids > mevalonate pathway > phosphomevalonate kinase
Species: Hordeum vulgare
Database: MapMan bin assignment (PLAZA 5.0)
Identifier: 9.1.1.5
Parent bin: Secondary metabolism > terpenoids > mevalonate pathway

Genes assigned to this bin (1):
- Horvu_MOREX_4H01G349000
